Riboflavin metabolism - Methylotuvimicrobium buryatense
KEGG pathway mbur00740
Organism: Methylotuvimicrobium buryatense (Prokaryotes > Bacteria > other Gammaproteobacteria > Methylotuvimicrobium)
Projected from a reference pathway through KEGG orthologs, so not all of it need apply to this organism.
Class: Metabolism > Metabolism of cofactors and vitamins

[Riboflavin biosynthesis, plants and bacteria, GTP => riboflavin/FMN/FAD (module M00125, partly present)]
1. GTP => 2,5-Diamino-6-(5-phospho-D-ribosylamino)pyrimidin-4(3H)-one. GTP + 4 H2O <=> Formate + 2,5-Diamino-6-(5-phospho-D-ribosylamino)pyrimidin-4(3H)-one + 2 Orthophosphate (R00425, EC 3.5.4.25). Catalysed by GTP cyclohydrolase II: ribA (EQU24_18940); 3,4-dihydroxy 2-butanone 4-phosphate synthase / GTP cyclohydrolase II: EQU24_05185.
2. 2,5-Diamino-6-(5-phospho-D-ribosylamino)pyrimidin-4(3H)-one => 5-Amino-6-(5'-phosphoribosylamino)uracil. 2,5-Diamino-6-(5-phospho-D-ribosylamino)pyrimidin-4(3H)-one + H2O <=> 5-Amino-6-(5'-phosphoribosylamino)uracil + Ammonia (R03459, EC 3.5.4.26). Catalysed by diaminohydroxyphosphoribosylaminopyrimidine deaminase / 5-amino-6-(5-phosphoribosylamino)uracil reductase: ribD (EQU24_05175).
3. 5-Amino-6-(5'-phosphoribosylamino)uracil => 5-Amino-6-(5'-phospho-D-ribitylamino)uracil. 5-Amino-6-(5'-phospho-D-ribitylamino)uracil + NADP+ <=> 5-Amino-6-(5'-phosphoribosylamino)uracil + NADPH + H+ (R03458, EC 1.1.1.193). Catalysed by diaminohydroxyphosphoribosylaminopyrimidine deaminase / 5-amino-6-(5-phosphoribosylamino)uracil reductase: ribD.
4. 5-Amino-6-(5'-phospho-D-ribitylamino)uracil => 5-Amino-6-(1-D-ribitylamino)uracil. Reaction R07280. No gene is listed for this step.
5. New starting compound: D-Ribulose 5-phosphate => L-3,4-Dihydroxybutan-2-one 4-phosphate. D-Ribulose 5-phosphate <=> L-3,4-Dihydroxybutan-2-one 4-phosphate + Formate (R07281, EC 4.1.99.12). Catalysed by 3,4-dihydroxy 2-butanone 4-phosphate synthase / GTP cyclohydrolase II: EQU24_05185.
6. 5-Amino-6-(1-D-ribitylamino)uracil + L-3,4-Dihydroxybutan-2-one 4-phosphate => 6,7-Dimethyl-8-(D-ribityl)lumazine. 5-Amino-6-(1-D-ribitylamino)uracil + L-3,4-Dihydroxybutan-2-one 4-phosphate <=> 6,7-Dimethyl-8-(D-ribityl)lumazine + 2 H2O + Orthophosphate (R04457, EC 2.5.1.78). Catalysed by 6,7-dimethyl-8-ribityllumazine synthase: EQU24_05190.
7. 6,7-Dimethyl-8-(D-ribityl)lumazine => Riboflavin. 2 6,7-Dimethyl-8-(D-ribityl)lumazine <=> Riboflavin + 5-Amino-6-(1-D-ribitylamino)uracil (R00066, EC 2.5.1.9). Catalysed by riboflavin synthase: EQU24_05180.
8. Riboflavin => FMN. ATP + Riboflavin <=> ADP + FMN (R00549, EC 2.7.1.26). Catalysed by riboflavin kinase / FMN adenylyltransferase: EQU24_19085.
9. FMN => FAD. ATP + FMN <=> Diphosphate + FAD (R00161, EC 2.7.7.2). Catalysed by riboflavin kinase / FMN adenylyltransferase: EQU24_19085.

[Further reactions]
Reduced FMN => Dimethylbenzimidazole. Reduced FMN + Oxygen <=> Dimethylbenzimidazole + D-Erythrose 4-phosphate + H2O (R09083, EC 1.13.11.79). Catalysed by 5,6-dimethylbenzimidazole synthase: bluB (EQU24_05370).
Dimethylallyl phosphate + Reduced FMN => Prenylated FMNH2. Dimethylallyl phosphate + Reduced FMN <=> Prenylated FMNH2 + Orthophosphate (R11225, EC 2.5.1.129). Catalysed by flavin prenyltransferase: EQU24_02940.
Dimethylallyl diphosphate => Dimethylallyl phosphate. Dimethylallyl diphosphate + H2O <=> Dimethylallyl phosphate + Orthophosphate (R12896, EC 3.6.1.-). Catalysed by ADP-ribose diphosphatase: EQU24_11440.
